# Virion - Herpesvirus - Pseudoliparis swirei (Mariana hadal snailfish)
KEGG pathway pswi03266
Organism: Pseudoliparis swirei (Mariana hadal snailfish) (Eukaryotes > Animals > Fishes > other Teleostei)
Projected from a reference pathway through KEGG orthologs, so not all of it need apply to this organism.
Class: Genetic Information Processing > Information processing in viruses

Genes
- ide (130207141): insulin-degrading enzyme [K01408; EC 3.4.24.56]
- 130209816: poliovirus receptor-related protein 1 [K06081]
- nectin1b (130210340): nectin cell adhesion molecule 1b isoform X1 [K06081]
- itga5 (130198925): integrin alpha-5 [K06484]
- 130207934: integrin alpha-5-like [K06484]
- itgb3a (130189015): integrin beta-3a [K06493]
- 130203935: integrin beta-3-like [K06493]
- si:ch73-22o12.1 (130213439): nectin-2 isoform X1 [K06531]
- igf2r (130202299): cation-independent mannose-6-phosphate receptor [K06564]
